Pathway: Glycerolipid metabolism - Marinobacter psychrophilus
KEGG pathway mpq00561
Organism: Marinobacter psychrophilus (Prokaryotes > Bacteria > other Gammaproteobacteria > Marinobacter)
Projected from a reference pathway through KEGG orthologs, so not all of it need apply to this organism.
Class: Metabolism > Lipid metabolism

Reactions:
sn-Glycerol 3-phosphate => 1-Acyl-sn-glycerol 3-phosphate. sn-Glycerol 3-phosphate + Acyl-CoA <=> 1-Acyl-sn-glycerol 3-phosphate + CoA (R00851, EC 2.3.1.15). Catalysed by glycerol-3-phosphate O-acyltransferase: ABA45_12445.
1-Acyl-sn-glycerol 3-phosphate => Phosphatidate. Phosphatidate + CoA <=> 1-Acyl-sn-glycerol 3-phosphate + Acyl-CoA (R02241, EC 2.3.1.51). Catalysed by 1-acyl-sn-glycerol-3-phosphate acyltransferase: ABA45_17100, ABA45_17845.
1,2-Diacyl-sn-glycerol => Triacylglycerol. Triacylglycerol + CoA <=> 1,2-Diacyl-sn-glycerol + Acyl-CoA (R02251, EC 2.3.1.20). Catalysed by wax synthase / diacylglycerol O-acyltransferase: ABA45_14795, ABA45_15915, ABA45_16230.
Glycerol => sn-Glycerol 3-phosphate. ATP + Glycerol <=> ADP + sn-Glycerol 3-phosphate (R00847, EC 2.7.1.30). Catalysed by glycerol kinase: ABA45_01600, ABA45_11375.
Acyl phosphate + sn-Glycerol 3-phosphate => 1-Acyl-sn-glycerol 3-phosphate. Acyl phosphate + sn-Glycerol 3-phosphate <=> 1-Acyl-sn-glycerol 3-phosphate + Orthophosphate (R12241, EC 2.3.1.275). Catalysed by acyl phosphate:glycerol-3-phosphate acyltransferase: ABA45_02930.
D-Glyceraldehyde <=> D-Glycerate. D-Glyceraldehyde + NAD+ + H2O <=> D-Glycerate + NADH + H+ (R01752, EC 1.2.1.3). Catalysed by aldehyde dehydrogenase (NAD+): ABA45_14505.
D-Glycerate => 2-Phospho-D-glycerate. D-Glycerate + ATP <=> 2-Phospho-D-glycerate + ADP (R08572, EC 2.7.1.165). Catalysed by glycerate 2-kinase: ABA45_13800.
Glycerol <=> D-Glyceraldehyde. Glycerol + NADP+ <=> D-Glyceraldehyde + NADPH + H+ (R01041, EC 1.1.1.2). Catalysed by alcohol dehydrogenase (NADP+): ABA45_04285.
Acyl-[acyl-carrier protein] => Acyl phosphate. Acyl-[acyl-carrier protein] + Orthophosphate <=> Acyl phosphate + Acyl-carrier protein (R12240, EC 2.3.1.274). Catalysed by phosphate acyltransferase: ABA45_11590.
